N(7)-methylguanine-tRNA biosynthesis in Campylobacter avium LMG 24591

Class: tRNA modification. Proteins placed by automatic annotation (unreviewed entries).

Member: tRNA (guanine(46)-N(7))-methyltransferase (EC 2.1.1.33). Genes: trmI (CAV_0470, A0A222MX15)
  guanosine(46) in tRNA + S-adenosyl-L-methionine = N(7)-methylguanosine(46) in tRNA + S-adenosyl-L-homocysteine [RHEA:42708]
